Phenylalanine, tyrosine and tryptophan biosynthesis - Ornithinimicrobium ciconiae
KEGG pathway orz00400
Organism: Ornithinimicrobium ciconiae (Prokaryotes > Bacteria > Actinomycetota > Ornithinimicrobium)
Projected from a reference pathway through KEGG orthologs, so not all of it need apply to this organism.
Class: Metabolism > Amino acid metabolism

[Shikimate pathway, phosphoenolpyruvate + erythrose-4P => chorismate (module M00022, partly present)]
(1) Phosphoenolpyruvate + D-Erythrose 4-phosphate => 2-Dehydro-3-deoxy-D-arabino-heptonate 7-phosphate. Phosphoenolpyruvate + D-Erythrose 4-phosphate + H2O <=> 2-Dehydro-3-deoxy-D-arabino-heptonate 7-phosphate + Orthophosphate (R01826, EC 2.5.1.54). Catalysed by 3-deoxy-7-phosphoheptulonate synthase: FNH13_10770, FNH13_08700.
(2) 2-Dehydro-3-deoxy-D-arabino-heptonate 7-phosphate => 3-Dehydroquinate. Reaction R03083. No gene is listed for this step.
(3) 3-Dehydroquinate <=> 3-Dehydroshikimate. 3-Dehydroquinate <=> 3-Dehydroshikimate + H2O (R03084, EC 4.2.1.10). Catalysed by 3-dehydroquinate dehydratase II: FNH13_11675.
(4) 3-Dehydroshikimate <=> Shikimate. Reaction R02413. No gene is listed for this step.
(5) Shikimate => Shikimate 3-phosphate. Reaction R02412. No gene is listed for this step.
(6) Shikimate 3-phosphate <=> 5-O-(1-Carboxyvinyl)-3-phosphoshikimate. Phosphoenolpyruvate + Shikimate 3-phosphate <=> Orthophosphate + 5-O-(1-Carboxyvinyl)-3-phosphoshikimate (R03460, EC 2.5.1.19). Catalysed by 3-phosphoshikimate 1-carboxyvinyltransferase: aroA (FNH13_05835).
(7) 5-O-(1-Carboxyvinyl)-3-phosphoshikimate => Chorismate. 5-O-(1-Carboxyvinyl)-3-phosphoshikimate <=> Chorismate + Orthophosphate (R01714, EC 4.2.3.5). Catalysed by chorismate synthase: aroC (FNH13_11700).

[Tryptophan biosynthesis, chorismate => tryptophan (module M00023, partly present)]
(1) Chorismate => Anthranilate. Reaction R00985 or R00986. No gene is listed for this step.
(2) Anthranilate <=> N-(5-Phospho-D-ribosyl)anthranilate. N-(5-Phospho-D-ribosyl)anthranilate + Diphosphate <=> Anthranilate + 5-Phospho-alpha-D-ribose 1-diphosphate (R01073, EC 2.4.2.18). Catalysed by anthranilate phosphoribosyltransferase: trpD (FNH13_08620).
(3) N-(5-Phospho-D-ribosyl)anthranilate <=> 1-(2-Carboxyphenylamino)-1-deoxy-D-ribulose 5-phosphate (R03509, EC 5.3.1.24). Catalysed by phosphoribosyl isomerase A: FNH13_12000.
(4) 1-(2-Carboxyphenylamino)-1-deoxy-D-ribulose 5-phosphate <=> Indoleglycerol phosphate. 1-(2-Carboxyphenylamino)-1-deoxy-D-ribulose 5-phosphate <=> Indoleglycerol phosphate + CO2 + H2O (R03508, EC 4.1.1.48). Catalysed by indole-3-glycerol phosphate synthase: trpC (FNH13_11515).
(5) Indoleglycerol phosphate <=> L-Tryptophan. L-Serine + Indoleglycerol phosphate <=> L-Tryptophan + D-Glyceraldehyde 3-phosphate + H2O (R02722, EC 4.2.1.20). Catalysed by tryptophan synthase alpha chain: FNH13_11505; tryptophan synthase beta chain: trpB (FNH13_11510).

[Phenylalanine biosynthesis, chorismate => phenylpyruvate => phenylalanine (module M00024, partly present)]
(1) Chorismate <=> Prephenate (R01715, EC 5.4.99.5). Catalysed by chorismate mutase / prephenate dehydrogenase: tyrA (FNH13_14570).
(2) Prephenate => Phenylpyruvate. Prephenate <=> Phenylpyruvate + H2O + CO2 (R01373, EC 4.2.1.51). Catalysed by prephenate dehydratase: pheA (FNH13_16245).
(3) Phenylpyruvate <=> L-Phenylalanine. L-Phenylalanine + 2-Oxoglutarate <=> Phenylpyruvate + L-Glutamate (R00694, EC 2.6.1.1, 2.6.1.9). Catalysed by aspartate aminotransferase: FNH13_07435, FNH13_04965; histidinol-phosphate aminotransferase: hisC (FNH13_10245), hisC (FNH13_02300).

[Tyrosine biosynthesis, chorismate => HPP => tyrosine (module M00025, partly present)]
(1) Chorismate <=> Prephenate. Reaction R01715 (tyrA), as in step 1 of module M00024.
(2) Prephenate <=> 3-(4-Hydroxyphenyl)pyruvate. Prephenate + NAD+ <=> 3-(4-Hydroxyphenyl)pyruvate + CO2 + NADH + H+ (R01728, EC 1.3.1.12). Catalysed by chorismate mutase / prephenate dehydrogenase: tyrA.
(3) 3-(4-Hydroxyphenyl)pyruvate <=> L-Tyrosine. L-Tyrosine + 2-Oxoglutarate <=> 3-(4-Hydroxyphenyl)pyruvate + L-Glutamate (R00734, EC 2.6.1.1, 2.6.1.9). Catalysed by aspartate aminotransferase: FNH13_07435, FNH13_04965; histidinol-phosphate aminotransferase: hisC.

[Further reactions]
* L-Arogenate => L-Phenylalanine. L-Arogenate <=> L-Phenylalanine + H2O + CO2 (R00691, EC 4.2.1.51). Catalysed by prephenate dehydratase: pheA.
* Indoleglycerol phosphate <=> Indole. Indoleglycerol phosphate <=> Indole + D-Glyceraldehyde 3-phosphate (R02340, EC 4.2.1.20). Catalysed by tryptophan synthase alpha chain: FNH13_11505; tryptophan synthase beta chain: trpB.
* Indole => L-Tryptophan. L-Serine + Indole <=> L-Tryptophan + H2O (R00674, EC 4.2.1.20). Catalysed by tryptophan synthase alpha chain: FNH13_11505; tryptophan synthase beta chain: trpB.
